Organism: Corynebacterium durum F0235. Proteins placed by automatic annotation (unreviewed entries).

Sub-pathway: D-ribose 5-phosphate from beta-D-ribopyranose
Step 1 of 2: D-ribose pyranase (EC 5.4.99.62). Genes: rbsD (HMPREF9997_01919, L1MDW8)
  beta-D-ribopyranose = beta-D-ribofuranose [RHEA:25432]
Step 2 of 2: ribokinase (EC 2.7.1.15). Genes: rbsK (HMPREF9997_01918, L1MDZ5)
  D-ribose + ATP = D-ribose 5-phosphate + ADP + H(+) [RHEA:13697]

Pathway: D-ribose degradation (carbohydrate metabolism) in Corynebacterium durum F0235.
